Regulon: LOC104807908 targets
Species: Tarenaya hassleriana
Database: PlantRegMap
Product: transcription factor DYT1-like
Method: promoter scan with the factor's binding motif, no further support

Genes with the motif in their promoter (386):
LOC104798445, LOC104798510, LOC104798701, LOC104798824, LOC104798987, LOC104799089, LOC104799193, LOC104799203, LOC104799232, LOC104799337, LOC104799411, LOC104799430, LOC104799432, LOC104799449, LOC104799611, LOC104799639, LOC104799857, LOC104799891, LOC104799892, LOC104799915, LOC104799955, LOC104800170, LOC104800288, LOC104800364, LOC104800434,
LOC104800482, LOC104800499, LOC104800636, LOC104800805, LOC104800810, LOC104800943, LOC104801167, LOC104801329, LOC104801334, LOC104801390, LOC104801516, LOC104801807, LOC104801817, LOC104801827, LOC104801836, LOC104801926, LOC104802022, LOC104802040, LOC104802094, LOC104802118, LOC104802170, LOC104802191, LOC104802282, LOC104802340, LOC104802410,
LOC104802428, LOC104802452, LOC104802477, LOC104802603, LOC104802626, LOC104802645, LOC104802678, LOC104802680, LOC104802699, LOC104802703, LOC104802772, LOC104802853, LOC104802869, LOC104802890, LOC104803117, LOC104803130, LOC104803159, LOC104803208, LOC104803328, LOC104803343, LOC104803403, LOC104803542, LOC104803543, LOC104803555, LOC104803556,
LOC104803560, LOC104803632, LOC104803657, LOC104803669, LOC104803771, LOC104803811, LOC104804111, LOC104804131, LOC104804181, LOC104804224, LOC104804352, LOC104804501, LOC104804555, LOC104804634, LOC104804683, LOC104804696, LOC104805019, LOC104805341, LOC104805374, LOC104805471, LOC104805563, LOC104805566, LOC104805635, LOC104805684, LOC104806008,
LOC104806173, LOC104806200, LOC104806201, LOC104806202, LOC104806307, LOC104806377, LOC104806386, LOC104806429, LOC104806551, LOC104806614, LOC104806764, LOC104806780, LOC104806791, LOC104806800, LOC104807143, LOC104807188, LOC104807218, LOC104807420, LOC104807421, LOC104807440, LOC104807516, LOC104807521, LOC104807629, LOC104807641, LOC104807754,
LOC104807848, LOC104807865, LOC104807896, LOC104808191, LOC104808192, LOC104808441, LOC104808503, LOC104808764, LOC104808822, LOC104808892, LOC104809037, LOC104809200, LOC104809284, LOC104809289, LOC104809328, LOC104809352, LOC104809592, LOC104809728, LOC104809744, LOC104809788, LOC104809790, LOC104809808, LOC104809922, LOC104809927, LOC104809949,
LOC104810041, LOC104810063, LOC104810090, LOC104810265, LOC104810328, LOC104810339, LOC104810417, LOC104810424, LOC104810463, LOC104810517, LOC104810567, LOC104810748, LOC104810756, LOC104810761, LOC104810883, LOC104810884, LOC104810891, LOC104810898, LOC104811086, LOC104811088, LOC104811109, LOC104811217, LOC104811271, LOC104811307, LOC104811308,
LOC104811310, LOC104811344, LOC104811455, LOC104811502, LOC104811564, LOC104811775, LOC104811777, LOC104811930, LOC104811941, LOC104812017, LOC104812129, LOC104812133, LOC104812167, LOC104812475, LOC104812550, LOC104812556, LOC104812636, LOC104812726, LOC104812727, LOC104812754, LOC104812806, LOC104812820, LOC104812826, LOC104813020, LOC104813056,
LOC104813125, LOC104813173, LOC104813220, LOC104813260, LOC104813430, LOC104813481, LOC104813534, LOC104813572, LOC104813574, LOC104813746, LOC104813798, LOC104813880, LOC104814133, LOC104814211, LOC104814277, LOC104814296, LOC104814406, LOC104814517, LOC104814678, LOC104814760, LOC104814856, LOC104814870, LOC104814889, LOC104814949, LOC104815144,
LOC104815390, LOC104815452, LOC104815525, LOC104815541, LOC104815543, LOC104815797, LOC104815858, LOC104815899, LOC104816012, LOC104816041, LOC104816052, LOC104816078, LOC104816212, LOC104816420, LOC104816421, LOC104816517, LOC104816568, LOC104816572, LOC104816612, LOC104816614, LOC104816696, LOC104816867, LOC104816913, LOC104816953, LOC104817022,
LOC104817030, LOC104817066, LOC104817131, LOC104817169, LOC104817185, LOC104817308, LOC104817555, LOC104817556, LOC104817624, LOC104817694, LOC104817702, LOC104817703, LOC104817953, LOC104818115, LOC104818192, LOC104818233, LOC104818377, LOC104818419, LOC104818426, LOC104818467, LOC104818477, LOC104818679, LOC104818853, LOC104818885, LOC104818886,
LOC104818899, LOC104818910, LOC104818931, LOC104818990, LOC104819216, LOC104819297, LOC104819300, LOC104819350, LOC104819403, LOC104819444, LOC104819690, LOC104819791, LOC104819863, LOC104819905, LOC104819916, LOC104819957, LOC104820046, LOC104820068, LOC104820231, LOC104820367, LOC104820598, LOC104820647, LOC104820676, LOC104820798, LOC104821060,
LOC104821079, LOC104821146, LOC104821276, LOC104821310, LOC104821446, LOC104821511, LOC104821562, LOC104821570, LOC104821606, LOC104821649, LOC104821703, LOC104821986, LOC104822013, LOC104822113, LOC104822153, LOC104822190, LOC104822227, LOC104822255, LOC104822260, LOC104822407, LOC104822551, LOC104822621, LOC104822714, LOC104822786, LOC104822841,
LOC104822847, LOC104823059, LOC104823135, LOC104823149, LOC104823178, LOC104823313, LOC104823442, LOC104823530, LOC104823886, LOC104824243, LOC104824254, LOC104824293, LOC104824300, LOC104824330, LOC104824333, LOC104824356, LOC104824394, LOC104824408, LOC104824438, LOC104824467, LOC104824472, LOC104824559, LOC104824629, LOC104824634, LOC104824817,
LOC104824831, LOC104824832, LOC104824994, LOC104825055, LOC104825191, LOC104825277, LOC104825278, LOC104825456, LOC104825704, LOC104825750, LOC104825781, LOC104825828, LOC104825903, LOC104825909, LOC104825916, LOC104825970, LOC104825971, LOC104826050, LOC104826313, LOC104826436, LOC104827139, LOC104827223, LOC104827285, LOC104827384, LOC104827441,
LOC104827503, LOC104827545, LOC104827746, LOC104827750, TRNAE-UUC, TRNAF-GAA, TRNAH-GUG, TRNAK-UUU, TRNAS-CGA, TRNAT-AGU, TRNAV-UAC
